UMP biosynthesis via de novo pathway in Samsonia erythrinae

Class: Pyrimidine metabolism. Proteins placed by automatic annotation (unreviewed entries).

Sub-pathway: (S)-dihydroorotate from bicarbonate
Step 1 of 3: carbamoyl-phosphate synthase (glutamine-hydrolyzing) (EC 6.3.5.5); glutaminase (EC 3.5.1.2). Genes: carA (EDC54_106166, A0A4R3VN49)
  hydrogencarbonate + L-glutamine + 2 ATP + H2O = carbamoyl phosphate + L-glutamate + 2 ADP + phosphate + 2 H(+) [RHEA:18633]
  L-glutamine + H2O = L-glutamate + NH4(+) [RHEA:15889]
Step 1 of 3: carbamoyl-phosphate synthase (glutamine-hydrolyzing) (EC 6.3.5.5); carbamoyl-phosphate synthase (ammonia) (EC 6.3.4.16). Genes: carB (EDC54_106165, A0A4R3VLM8)
  hydrogencarbonate + L-glutamine + 2 ATP + H2O = carbamoyl phosphate + L-glutamate + 2 ADP + phosphate + 2 H(+) [RHEA:18633]
  hydrogencarbonate + NH4(+) + 2 ATP = carbamoyl phosphate + 2 ADP + phosphate + 2 H(+) [RHEA:18029]
Step 2 of 3: aspartate carbamoyltransferase (EC 2.1.3.2). Genes: pyrB (EDC54_102122, A0A4R3VLX9)
  carbamoyl phosphate + L-aspartate = N-carbamoyl-L-aspartate + phosphate + H(+) [RHEA:20013]
Step 3 of 3: dihydroorotase (EC 3.5.2.3). Genes: pyrC (EDC54_10388, A0A4R3VQG6)
  (S)-dihydroorotate + H2O = N-carbamoyl-L-aspartate + H(+) [RHEA:24296]

Sub-pathway: orotate from (S)-dihydroorotate (quinone route)
Step 1 of 1: dihydroorotate dehydrogenase (quinone) (EC 1.3.5.2). Genes: pyrD (EDC54_101768, A0A4R3VT41)
  (S)-dihydroorotate + a quinone = orotate + a quinol [RHEA:30187]

Sub-pathway: UMP from orotate
Step 1 of 2: orotate phosphoribosyltransferase (EC 2.4.2.10). Genes: pyrE (EDC54_10910, A0A4R3VJV0)
  orotidine 5'-phosphate + diphosphate = orotate + 5-phospho-alpha-D-ribose 1-diphosphate [RHEA:10380]
Step 2 of 2: orotidine-5'-phosphate decarboxylase (EC 4.1.1.23). Genes: pyrF (EDC54_105130, A0A4R3VJ83)
  orotidine 5'-phosphate + H(+) = UMP + CO2 [RHEA:11596]
